EMBL GEMs Arthrobacter subterraneus NP 1H: Pyruvate metabolism
Organism: Arthrobacter subterraneus NP 1H
12 reactions and 12 genes.
The model file names no subsystems; reactions are grouped by the subsystem or pathway that their identifiers have in BiGG, VMH, KEGG or MetaCyc, so a group may be only a fragment of its pathway.

- Acetate + ATP <-> Acetyl phosphate + ADP in the cytosol. Acetate kinase (EC 2.7.2.15), encoded by WP_026544784.1 or WP_071416361.1.
- Acetyl-CoA + Phosphate <-> Acetyl phosphate + CoA in the cytosol. Phosphotransacetylase (EC 2.3.1.8), encoded by WP_090587630.1.
- Acetate + ATP + CoA -> Acetyl-CoA + AMP + Diphosphate in the cytosol. Acetyl-CoA synthetase (EC 6.2.1.1), encoded by WP_026544421.1.
- FAD + L-Malate -> FADH2 + Oxaloacetate in the cytosol. (S)-Malate:(acceptor) oxidoreductase (EC 1.1.5.4), encoded by WP_090585031.1.
- H+ + Oxaloacetate -> CO2 + Pyruvate in the cytosol. Oxaloacetate decarboxylase (EC 4.1.1.3), encoded by WP_090586977.1.
- D-Lactate + NAD+ <-> H+ + NADH + Pyruvate in the cytosol. D-lactate dehydrogenase (EC 1.1.1.28), no gene assigned.
- CoA + H+ + Pyruvate + Flavodoxin (oxidized) - obsolete -> Acetyl-CoA + CO2 + Flavodoxin (reduced) - obsolete in the cytosol. Pyruvate flavodoxin oxidoreductase (EC 1.2.7.-, 1.2.7.1), encoded by WP_026545951.1 and WP_090584651.1.
- H+ + H2O + 1.5 O2 + Phosphate + Pyruvate -> Acetyl phosphate + CO2 + 2 Hydrogen peroxide in the cytosol. Pyruvate Oxidase (2), encoded by WP_090586893.1.
- H+ + Pyruvate -> Acetaldehyde + CO2 in the cytosol. Pyruvate decarboxylase (EC 4.1.1.1), encoded by WP_090585596.1.
- Acetaldehyde + H+ + NADH -> Ethanol + NAD+ in the cytosol. Alcohol dehydrogenase  reverse rxn  acetaldehyde   ethanol (EC 1.1.1.71), encoded by WP_026544579.1 or WP_090587601.1.
- Ethanol + NAD+ <-> Acetaldehyde + H+ + NADH in the cytosol. Alcohol dehydrogenase (ethanol) (EC 1.1.1.71), encoded by WP_026544579.1 or WP_090587601.1.
- Reduced glutathione + D-Lactaldehyde + NAD+ <-> H+ + (R)-S-Lactoylglutathione + NADH in the cytosol. D-Lactaldehyde NAD+ oxidoreductase (glutathione-formylating), no gene assigned.

Genes: WP_026544784.1, WP_071416361.1, WP_026544421.1, WP_026544579.1, WP_090587601.1, WP_090585031.1, WP_090586977.1, WP_026545951.1, WP_090584651.1, WP_090586893.1, WP_090587630.1, WP_090585596.1